Biotin biosynthesis in Chimaeribacter californicus

Class: Cofactor biosynthesis. Proteins placed by automatic annotation (unreviewed entries).

Sub-pathway: 7,8-diaminononanoate from 8-amino-7-oxononanoate (SAM route)
Step 1 of 1: adenosylmethionine--8-amino-7-oxononanoate transaminase (EC 2.6.1.62). Genes: bioA (CYR55_19485, A0A2N5DXG7)
  (8S)-8-amino-7-oxononanoate + S-adenosyl-L-methionine = S-adenosyl-4-methylsulfanyl-2-oxobutanoate + (7R,8S)-7,8-diammoniononanoate [RHEA:16861]

Sub-pathway: biotin from 7,8-diaminononanoate
Step 1 of 2: dethiobiotin synthase (EC 6.3.3.3). Genes: bioD (CYR55_19465, A0A2N5DXI4), bioD (CYR55_02650, A0A2N5EGS4)
  (7R,8S)-7,8-diammoniononanoate + CO2 + ATP = (4R,5S)-dethiobiotin + ADP + phosphate + 3 H(+) [RHEA:15805]
Step 2 of 2: biotin synthase (EC 2.8.1.6). Genes: bioB (CYR55_19480, A0A2N5DXI6)
  (4R,5S)-dethiobiotin + (sulfur carrier)-SH + 2 reduced [2Fe-2S]-[ferredoxin] + 2 S-adenosyl-L-methionine = (sulfur carrier)-H + biotin + 2 5'-deoxyadenosine + 2 L-methionine + 2 oxidized [2Fe-2S]-[ferredoxin] [RHEA:22060]

Not placed at a step:
Member: enoyl-[acyl-carrier-protein] reductase (NADH) (EC 1.3.1.9). Genes: CYR55_01960 (A0A2N5EGG8)
  a 2,3-saturated acyl-[ACP] + NAD(+) = a (2E)-enoyl-[ACP] + NADH + H(+) [RHEA:10240]
Member: malonyl-[acyl-carrier protein] O-methyltransferase (EC 2.1.1.197). Genes: bioC (CYR55_19470, A0A2N5DXJ0)
  malonyl-[ACP] + S-adenosyl-L-methionine = malonyl-[ACP] methyl ester + S-adenosyl-L-homocysteine [RHEA:17105]
Member: 8-amino-7-oxononanoate synthase (EC 2.3.1.47). Genes: bioF (CYR55_19475, A0A2N5DXK4)
  6-carboxyhexanoyl-[ACP] + L-alanine + H(+) = (8S)-8-amino-7-oxononanoate + holo-[ACP] + CO2 [RHEA:42288]
Member: pimeloyl-[acyl-carrier protein] methyl ester esterase (EC 3.1.1.85). Genes: bioH (CYR55_12890, A0A2N5E4E4)
  6-carboxyhexanoyl-[ACP] methyl ester + H2O = 6-carboxyhexanoyl-[ACP] + methanol + H(+) [RHEA:42700]
